# D-Amino acid metabolism - Corynebacterium pseudokroppenstedtii
KEGG pathway cpsk00470
Organism: Corynebacterium pseudokroppenstedtii (Prokaryotes > Bacteria > Actinomycetota > Corynebacterium)
The steps and any description are KEGG's general ones. This genome's genes are matched to them by orthology.
Only part of this genome's gene assignments is listed here.
Class: Metabolism > Metabolism of other amino acids

## Reactions
L-Alanine <=> D-Alanine (R00401, EC 5.1.1.1). Catalysed by alanine racemase: alr (Q0N40_08840).
D-Glutamine => D-Glutamate. D-Glutamine + H2O <=> D-Glutamate + Ammonia (R01579, EC 3.5.1.2). Catalysed by phosphoribosylformylglycinamidine synthase subunit PurQ / glutaminase: purQ (Q0N40_01895).
D-Glutamate => UDP-N-acetylmuramoyl-L-alanyl-D-glutamate. ATP + UDP-N-acetylmuramoyl-L-alanine + D-Glutamate <=> ADP + Orthophosphate + UDP-N-acetylmuramoyl-L-alanyl-D-glutamate (R02783, EC 6.3.2.9). Catalysed by UDP-N-acetylmuramoylalanine--D-glutamate ligase: murD (Q0N40_04045).
L-Glutamate <=> D-Glutamate (R00260, EC 5.1.1.3). Catalysed by glutamate racemase: murI (Q0N40_07590).
LL-2,6-Diaminoheptanedioate <=> meso-2,6-Diaminoheptanedioate (R02735, EC 5.1.1.7). Catalysed by diaminopimelate epimerase: dapF (Q0N40_05840).
meso-2,6-Diaminoheptanedioate => L-Lysine. meso-2,6-Diaminoheptanedioate <=> L-Lysine + CO2 (R00451, EC 4.1.1.20). Catalysed by diaminopimelate decarboxylase: lysA (Q0N40_06770).
